Organism: Mycolicibacterium madagascariense. Proteins placed by automatic annotation (unreviewed entries).

Sub-pathway: 4-amino-2-methyl-5-diphosphomethylpyrimidine from 5-amino-1-(5-phospho-D-ribosyl)imidazole
Step 2 of 3: hydroxymethylpyrimidine kinase (EC 2.7.1.49); phosphooxymethylpyrimidine kinase (EC 2.7.4.7). Genes: thiD (MMAD_07750, A0A7I7XAX2)
  4-amino-5-hydroxymethyl-2-methylpyrimidine + ATP = 4-amino-2-methyl-5-(phosphooxymethyl)pyrimidine + ADP + H(+) [RHEA:23096]
  4-amino-2-methyl-5-(phosphooxymethyl)pyrimidine + ATP = 4-amino-2-methyl-5-(diphosphooxymethyl)pyrimidine + ADP [RHEA:19893]

Sub-pathway: thiamine phosphate from 4-amino-2-methyl-5-diphosphomethylpyrimidine and 4-methyl-5-(2-phosphoethyl)-thiazole
Step 1 of 1: thiamine phosphate synthase (EC 2.5.1.3). Genes: thiE (MMAD_07520, A0A7I7XC26)
  2-[(2R,5Z)-2-carboxy-4-methylthiazol-5(2H)-ylidene]ethyl phosphate + 4-amino-2-methyl-5-(diphosphooxymethyl)pyrimidine + 2 H(+) = thiamine phosphate + CO2 + diphosphate [RHEA:47844]
  2-(2-carboxy-4-methylthiazol-5-yl)ethyl phosphate + 4-amino-2-methyl-5-(diphosphooxymethyl)pyrimidine + 2 H(+) = thiamine phosphate + CO2 + diphosphate [RHEA:47848]
  4-methyl-5-(2-phosphooxyethyl)-thiazole + 4-amino-2-methyl-5-(diphosphooxymethyl)pyrimidine + H(+) = thiamine phosphate + diphosphate [RHEA:22328]

Sub-pathway: thiamine diphosphate from thiamine phosphate
Step 1 of 1: thiamine-phosphate kinase (EC 2.7.4.16). Genes: thiL (MMAD_21130, A0A7I7XF51)
  thiamine phosphate + ATP = thiamine diphosphate + ADP [RHEA:15913]

Not placed at a step:
Member: glycine oxidase (EC 1.4.3.19). Genes: thiO (MMAD_07530, A0A7I7XDH1)
  glycine + O2 + H2O = glyoxylate + H2O2 + NH4(+) [RHEA:11532]
Member: thiazole synthase (EC 2.8.1.10). Genes: thiG (MMAD_07550, A0A7I7XAV2)
  [ThiS sulfur-carrier protein]-C-terminal-Gly-aminoethanethioate + 2-iminoacetate + 1-deoxy-D-xylulose 5-phosphate = [ThiS sulfur-carrier protein]-C-terminal Gly-Gly + 2-[(2R,5Z)-2-carboxy-4-methylthiazol-5(2H)-ylidene]ethyl phosphate + 2 H2O + H(+) [RHEA:26297]
Member: aminopyrimidine aminohydrolase (EC 3.5.99.2). Genes: MMAD_29140 (A0A7I7XHE5)
  4-amino-5-aminomethyl-2-methylpyrimidine + H2O = 4-amino-5-hydroxymethyl-2-methylpyrimidine + NH4(+) [RHEA:31799]
  thiamine + H2O = 5-(2-hydroxyethyl)-4-methylthiazole + 4-amino-5-hydroxymethyl-2-methylpyrimidine + H(+) [RHEA:17509]

Pathway: thiamine diphosphate biosynthesis (cofactor biosynthesis) in Mycolicibacterium madagascariense.
